EMBL GEMs Plesiocystis pacifica SIR 1: Amino acids and related molecules
Organism: Plesiocystis pacifica SIR 1
14 reactions and 12 genes.
The model file names no subsystems; reactions are grouped by the subsystem or pathway that their identifiers have in BiGG, VMH, KEGG or MetaCyc, so a group may be only a fragment of its pathway.

reaction | equation | compartment | EC | gene rule | PMID
Acetylornithine deacetylase | N2-Acetyl-L-ornithine + H2O => Acetate + L Ornithine | cytosol | 3.5.1.14, 3.5.1.16 | WP_006970584.1 | -
Ornithine carbamoyltransferase | Carbamoyl phosphate + L Ornithine <=> L-Citrulline + H+ + Phosphate | cytosol | 2.1.3.3 | WP_045117398.1 | -
Ornithine transaminase | 2-Oxoglutarate + L Ornithine => L-Glutamate + L-Glutamate 5-semialdehyde | cytosol | 2.6.1.13 | WP_006971553.1 | -
Histidinol phosphate transaminase | L-Glutamate + 3-(Imidazol-4-yl)-2-oxopropyl phosphate => 2-Oxoglutarate + H+ + L-Histidinol phosphate | cytosol | 2.6.1.9 | WP_006975088.1 or WP_045116070.1 | -
Arginase | L-Arginine + H2O => Urea + L Ornithine | cytosol | 3.5.3.1 | WP_006971357.1 | -
Dihydroxy acid dehydratase  2 3 dihydroxy 3 methylpentanoate | (R)-2,3-Dihydroxy-3-methylpentanoate => H2O + R 2 Oxo 3 methylpentanoate | cytosol | - | - | -
Isoleucine dehydrogenase | H2O + L-Isoleucine + NAD+ <=> H+ + NADH + Ammonium + R 2 Oxo 3 methylpentanoate | cytosol | 1.4.1.20, 1.4.1.9 | WP_086001050.1 | -
3 hydroxyisobutyrate dehydrogenase | NAD+ + 3-Hydroxy-2-methylpropanoate => H+ + NADH + 2R 2 Methyl 3 oxopropanoate | cytosol | - | - | -
Imidazoleglycerol phosphate dehydratase | D-erythro-1-(Imidazol-4-yl)glycerol 3-phosphate + H+ => H2O + 3-(Imidazol-4-yl)-2-oxopropyl phosphate | cytosol | 4.2.1.19 | WP_006970626.1 | -
Imidazolonepropionase | H2O + 4-Imidazolone-5-propanoate => N-Formimidoyl-L-glutamate | cytosol | 3.5.2, 3.5.2.7 | WP_006970209.1 | -
Methylmalonate semialdehyde dehydrogenase  acylating | CoA + NAD+ + S Methylmalonate semialdehyde => CO2 + NADH + Propanoyl-CoA | cytosol | - | WP_006970061.1 | -
Phosphoribosyl AMP cyclohydrolase | H+ + H2O + 1-(5-Phosphoribosyl)-AMP => 1-(5-Phosphoribosyl)-5-[(5-phosphoribosylamino)methylideneamino]imidazole-4-carboxamide | cytosol | 3.5.4.19 | WP_006972066.1 | -
O succinylhomoserine lyase  methanethiol | O-Succinyl-L-homoserine + Methanethiol => H+ + L-Methionine + Succinate | cytosol | 4.2.99.9 | - | -
Tryptophanase  L cysteine | L-Cysteine + H2O => H+ + Hydrogen sulfide + Ammonium + Pyruvate | cytosol | 4.4.1.1, 4.4.1.28, 4.4.1.8 | WP_006973453.1 | -

Genes: WP_006970584.1, WP_006971357.1, WP_006975088.1, WP_045116070.1, WP_006970626.1, WP_086001050.1, WP_006970209.1, WP_006970061.1, WP_045117398.1, WP_006971553.1, WP_006972066.1, WP_006973453.1